L-phenylalanine biosynthesis in Arenimonas donghaensis DSM 18148 = HO3-R19

Class: Amino-acid biosynthesis. Proteins placed by automatic annotation (unreviewed entries).

Sub-pathway: phenylpyruvate from prephenate
Step 1 of 1: prephenate dehydratase (EC 4.2.1.51); chorismate mutase (EC 5.4.99.5). Genes: N788_01905 (A0A087MM47)
  prephenate + H(+) = 3-phenylpyruvate + CO2 + H2O [RHEA:21648]
  chorismate = prephenate [RHEA:13897]
